A KEGG organism pathway
Organism: Moorella thermoacetica ATCC 39073 (Prokaryotes > Bacteria > Clostridia > Neomoorella)
Derived from the reference map by orthology, which does not show that the pathway is active here.

Reaction sequence 1:
(1) alpha-D-Glucose => alpha-D-Glucose 6-phosphate. ATP + alpha-D-Glucose <=> ADP + alpha-D-Glucose 6-phosphate (R01786, EC 2.7.1.2). Catalysed by glucokinase: Moth_0832.
(2) alpha-D-Glucose 6-phosphate <=> D-Fructose 6-phosphate (R13199, EC 5.3.1.9). Catalysed by glucose-6-phosphate isomerase, archaeal: Moth_0508; glucose/mannose-6-phosphate isomerase: Moth_0610.
(3) D-Fructose 6-phosphate => D-Fructose 1,6-bisphosphate. ATP + D-Fructose 6-phosphate <=> ADP + D-Fructose 1,6-bisphosphate (R00756, EC 2.7.1.11). Catalysed by 6-phosphofructokinase 1: Moth_1868; ATP-dependent phosphofructokinase / diphosphate-dependent phosphofructokinase: Moth_1234, Moth_1738.
(4) D-Fructose 1,6-bisphosphate <=> Glycerone phosphate + D-Glyceraldehyde 3-phosphate (R01068, EC 4.1.2.13). Catalysed by fructose 1,6-bisphosphate aldolase/phosphatase: Moth_2266; fructose-bisphosphate aldolase, class II: Moth_2404.
(5) Glycerone phosphate <=> D-Glyceraldehyde 3-phosphate. D-Glyceraldehyde 3-phosphate <=> Glycerone phosphate (R01015, EC 5.3.1.1). Catalysed by triosephosphate isomerase (TIM): Moth_0264.
(6) D-Glyceraldehyde 3-phosphate <=> 3-Phospho-D-glyceroyl phosphate. D-Glyceraldehyde 3-phosphate + Orthophosphate + NAD+ <=> 3-Phospho-D-glyceroyl phosphate + NADH + H+ (R01061, EC 1.2.1.12). Catalysed by glyceraldehyde 3-phosphate dehydrogenase (phosphorylating): Moth_0262.
(7) 3-Phospho-D-glyceroyl phosphate <=> 3-Phospho-D-glycerate. ATP + 3-Phospho-D-glycerate <=> ADP + 3-Phospho-D-glyceroyl phosphate (R01512, EC 2.7.2.3). Catalysed by phosphoglycerate kinase: Moth_0263.
(8) 3-Phospho-D-glycerate <=> 2-Phospho-D-glycerate. 2-Phospho-D-glycerate <=> 3-Phospho-D-glycerate (R01518, EC 5.4.2.12). Catalysed by 2,3-bisphosphoglycerate-independent phosphoglycerate mutase: Moth_0265.
(9) 2-Phospho-D-glycerate <=> Phosphoenolpyruvate. 2-Phospho-D-glycerate <=> Phosphoenolpyruvate + H2O (R00658, EC 4.2.1.11). Catalysed by enolase 1/2/3: Moth_0266.
(10) Phosphoenolpyruvate => Pyruvate. ATP + Pyruvate <=> ADP + Phosphoenolpyruvate (R00200, EC 2.7.1.40). Catalysed by pyruvate kinase: Moth_1867.

Reaction sequence 2:
(1) Oxaloacetate => Phosphoenolpyruvate. ATP + Oxaloacetate <=> ADP + Phosphoenolpyruvate + CO2 (R00341, EC 4.1.1.49). Catalysed by phosphoenolpyruvate carboxykinase (ATP): Moth_0633, Moth_1893.
(2) Phosphoenolpyruvate <=> 2-Phospho-D-glycerate. Reaction R00658 (Moth_0266), as in step 9 of reaction sequence 1.
(3) 2-Phospho-D-glycerate <=> 3-Phospho-D-glycerate. Reaction R01518 (Moth_0265), as in step 8 of reaction sequence 1.
(4) 3-Phospho-D-glycerate <=> 3-Phospho-D-glyceroyl phosphate. Reaction R01512 (Moth_0263), as in step 7 of reaction sequence 1.
(5) 3-Phospho-D-glyceroyl phosphate <=> D-Glyceraldehyde 3-phosphate. Reaction R01061 (Moth_0262), as in step 6 of reaction sequence 1.
(6) D-Glyceraldehyde 3-phosphate <=> Glycerone phosphate. Reaction R01015 (Moth_0264), as in step 5 of reaction sequence 1.
(7) Glycerone phosphate + D-Glyceraldehyde 3-phosphate <=> D-Fructose 1,6-bisphosphate. Reaction R01068 (Moth_2266, Moth_2404), as in step 4 of reaction sequence 1.
(8) D-Fructose 1,6-bisphosphate => D-Fructose 6-phosphate. D-Fructose 1,6-bisphosphate + H2O <=> D-Fructose 6-phosphate + Orthophosphate (R00762, EC 3.1.3.11). Catalysed by fructose 1,6-bisphosphate aldolase/phosphatase: Moth_2266.

Further reactions:
Pyruvate <=> Acetyl-CoA. 2 Reduced ferredoxin + Acetyl-CoA + CO2 + 2 H+ <=> 2 Oxidized ferredoxin + Pyruvate + CoA (R01196, EC 1.2.7.1, 1.2.7.11). Catalysed by pyruvate ferredoxin oxidoreductase alpha subunit: Moth_0378, Moth_1922; pyruvate ferredoxin oxidoreductase beta subunit: Moth_0379, Moth_1921; pyruvate ferredoxin oxidoreductase delta subunit: Moth_0377, Moth_1923; pyruvate ferredoxin oxidoreductase gamma subunit: Moth_0376, Moth_1924; 2-oxoglutarate/2-oxoacid ferredoxin oxidoreductase subunit alpha: Moth_0033, Moth_1984; 2-oxoglutarate/2-oxoacid ferredoxin oxidoreductase subunit beta: Moth_0034, Moth_1985; pyruvate-ferredoxin/flavodoxin oxidoreductase: Moth_0064.
Enzyme N6-(dihydrolipoyl)lysine <=> Enzyme N6-(lipoyl)lysine. Enzyme N6-(dihydrolipoyl)lysine + NAD+ <=> Enzyme N6-(lipoyl)lysine + NADH + H+ (R07618, EC 1.8.1.4). Catalysed by dihydrolipoyl dehydrogenase: Moth_1763.
beta-D-Glucose => beta-D-Glucose 6-phosphate. ATP + beta-D-Glucose <=> ADP + beta-D-Glucose 6-phosphate (R01600, EC 2.7.1.2). Catalysed by glucokinase: Moth_0832.
alpha-D-Glucose 6-phosphate <=> beta-D-Glucose 6-phosphate (R02739, EC 5.3.1.9). Catalysed by glucose-6-phosphate isomerase, archaeal: Moth_0508; glucose/mannose-6-phosphate isomerase: Moth_0610.
alpha-D-Glucose 6-phosphate <=> beta-D-Fructose 6-phosphate (R02740, EC 5.3.1.9). Catalysed by glucose-6-phosphate isomerase, archaeal: Moth_0508; glucose/mannose-6-phosphate isomerase: Moth_0610.
D-Fructose 6-phosphate <=> D-Fructose 1,6-bisphosphate. Diphosphate + D-Fructose 6-phosphate <=> Orthophosphate + D-Fructose 1,6-bisphosphate (R00764, EC 2.7.1.90). Catalysed by ATP-dependent phosphofructokinase / diphosphate-dependent phosphofructokinase: Moth_1234, Moth_1738.
Pyruvate <=> Phosphoenolpyruvate. ATP + Pyruvate + Orthophosphate <=> AMP + Phosphoenolpyruvate + Diphosphate (R00206, EC 2.7.9.1). Catalysed by pyruvate, orthophosphate dikinase: Moth_0607.
Acetyl-CoA => Acetate. ATP + Acetate + CoA <=> ADP + Acetyl-CoA + Orthophosphate (R00229, EC 6.2.1.13). Catalysed by acetate---CoA ligase (ADP-forming): Moth_0380.
Acetate => Acetyl-CoA. ATP + Acetate + CoA <=> AMP + Diphosphate + Acetyl-CoA (R00235, EC 6.2.1.1). Catalysed by acetyl-CoA synthetase: Moth_2170.
(S)-Lactate <=> Pyruvate. (S)-Lactate + NAD+ <=> Pyruvate + NADH + H+ (R00703, EC 1.1.1.27). Catalysed by L-lactate dehydrogenase: Moth_1826.
Ethanol <=> Acetaldehyde. Ethanol + NAD+ <=> Acetaldehyde + NADH + H+ (R00754, EC 1.1.1.1). Catalysed by alcohol dehydrogenase: Moth_1911.

Compounds on the reference map, across all species:
Pyruvate; Acetyl-CoA; D-Glucose; Acetate; Oxaloacetate; Thiamin diphosphate; Phosphoenolpyruvate; Acetaldehyde; D-Fructose 6-phosphate; D-Glucose 1-phosphate; Glycerone phosphate; D-Glyceraldehyde 3-phosphate; (S)-Lactate; 3-Phospho-D-glycerate; beta-D-Glucose; 3-Phospho-D-glyceroyl phosphate; alpha-D-Glucose; D-Fructose 1,6-bisphosphate; Ethanol; 2-Phospho-D-glycerate; alpha-D-Glucose 6-phosphate; 2,3-Bisphospho-D-glycerate; beta-D-Glucose 6-phosphate; Salicin; 2-(alpha-Hydroxyethyl)thiamine diphosphate; Arbutin; Arbutin 6-phosphate; Salicin 6-phosphate; Enzyme N6-(lipoyl)lysine; Enzyme N6-(dihydrolipoyl)lysine; [Dihydrolipoyllysine-residue acetyltransferase] S-acetyldihydrolipoyllysine

Name of this pathway: Glycolysis / Gluconeogenesis - Moorella thermoacetica ATCC 39073
KEGG pathway mta00010
Class: Metabolism > Carbohydrate metabolism

Glycolysis is the process of converting glucose into pyruvate and generating small amounts of ATP (energy) and NADH (reducing power). It is a central pathway that produces important precursor metabolites: six-carbon compounds of glucose-6P and fructose-6P and three-carbon compounds of glycerone-P, glyceraldehyde-3P, glycerate-3P, phosphoenolpyruvate, and pyruvate. Acetyl-CoA, another important precursor metabolite, is produced by oxidative decarboxylation of pyruvate. When the enzyme genes of this pathway are examined in completely sequenced genomes, the reaction steps of three-carbon compounds from glycerone-P to pyruvate form a conserved core module, which is found in almost all organisms and which sometimes contains operon structures in bacterial genomes. Gluconeogenesis is a synthesis pathway of glucose from noncarbohydrate precursors. It is essentially a reversal of glycolysis with minor variations of alternative paths.

Modules complete in this genome:
Glycolysis, core module involving three-carbon compounds (M00002)
Gluconeogenesis, oxaloacetate => fructose-6P (M00003)
Glycolysis (Embden-Meyerhof pathway), glucose => pyruvate (M00001)
Pyruvate oxidation, pyruvate => acetyl-CoA (M00307)

Related pathways:
Citrate cycle (TCA cycle); Pentose phosphate pathway; Starch and sucrose metabolism; Pyruvate metabolism; Propanoate metabolism; Carbon fixation by Calvin cycle
